Pyridoxine 5'-phosphate biosynthesis in Sphingobium wenxiniae

Class: Cofactor biosynthesis. Proteins placed by automatic annotation (unreviewed entries).

Sub-pathway: pyridoxine 5'-phosphate from D-erythrose 4-phosphate
Step 4 of 5: 4-hydroxythreonine-4-phosphate dehydrogenase (EC 1.1.1.262). Genes: pdxA (ATN00_08065, A0A0S3EXV3), pdxA (IQ35_00748, A0A562KN56)
  4-(phosphooxy)-L-threonine + NAD(+) = 3-amino-2-oxopropyl phosphate + CO2 + NADH [RHEA:32275]
Step 5 of 5: pyridoxine 5'-phosphate synthase (EC 2.6.99.2). Genes: pdxJ (ATN00_05935, A0A0S3EWU5), pdxJ (IQ35_02210, A0A562KDK2)
  3-amino-2-oxopropyl phosphate + 1-deoxy-D-xylulose 5-phosphate = pyridoxine 5'-phosphate + phosphate + 2 H2O + H(+) [RHEA:15265]
